TLX3: predicted functional interactions
Reactome functional interaction network. Organism: Homo sapiens.

- TLX3 has a predicted functional interaction (classifier score) with CCAR2 (0.89), CRX (0.90), HOPX (0.92), HOXB9 (0.92), HOXC11 (0.90), HOXC9 (0.92), NKX2-5 (0.91), PCGF1 (0.89), TLE2 (0.89), TLE3 (0.89), TLE4 (0.89), TLE5 (0.89), ZFHX3 (0.92).